Fatty acid biosynthesis in Methanolacinia petrolearia DSM 11571
Subsystem of KBase model GCF_000147875.1, a genome-scale metabolic model of Methanolacinia petrolearia DSM 11571. It holds 15 reactions and 4 genes.
The model file names no subsystems; reactions are grouped by the subsystem or pathway that their identifiers have in BiGG, VMH, KEGG or MetaCyc, so a group may be only a fragment of its pathway.

reaction | equation | compartment | EC | gene rule | PMID
biotin-carboxyl-carrier-protein:carbon-dioxide ligase (ADP-forming) | ATP + H2CO3 + Holo-[carboxylase] <-> ADP + Phosphate + H+ + Carboxybiotin-carboxyl-carrier protein | cytosol | 6.3.4.14 | MPET_RS08625 | -
(3R)-3-Hydroxypalmitoyl-[acyl-carrier-protein]:NADP+ oxidoreductase | NADP + R-3-hydroxypalmitoyl-acyl-carrierprotein- <-> NADPH + 3-oxohexadecanoyl-acp | cytosol | 1.1.1.100, 2.3.1.85, 2.3.1.86 | MPET_RS01160 | -
(3R)-3-Hydroxydodecanoyl-[acyl-carrier-protein]:NADP+ oxidoreductase | NADP + D-3-Hydroxydodecanoyl-[acp] <-> NADPH + 3-oxododecanoyl-acp | cytosol | 1.1.1.100, 2.3.1.85, 2.3.1.86 | MPET_RS01160 | -
(3R)-3-Hydroxydecanoyl-[acyl-carrier-protein]:NADP+ oxidoreductase | NADP + (R)-3-Hydroxydecanoyl-[acyl-carrier protein] <-> NADPH + H+ + 3-oxodecanoyl-acp | cytosol | 1.1.1.100, 2.3.1.85, 2.3.1.86 | MPET_RS01160 | -
(3R)-3-Hydroxyhexanoyl-[acyl-carrier-protein]:NADP+ oxidoreductase | NADP + D-3-Hydroxyhexanoyl-[acp] <-> NADPH + 3-Oxohexanoyl-[acp] | cytosol | 1.1.1.100, 2.3.1.85, 2.3.1.86 | MPET_RS01160 | -
fatty-acid--CoA ligase (hexadecenoate), peroxisomal | ATP + CoA + hexadecenoate -> PPi + AMP + Hexadecenoyl-CoA | cytosol | - | MPET_RS09585 and MPET_RS04075 | -
(3R)-3-Hydroxybutanoyl-[acyl-carrier protein]:NADP+ oxidoreductase | NADP + (R)-3-Hydroxybutanoyl-[acyl-carrier protein] <-> NADPH + Acetoacetyl-ACP | cytosol | 1.1.1.100, 2.3.1.85, 2.3.1.86 | MPET_RS01160 | -
FabH | CoA + CO2 + Acetoacetyl-ACP -> Acetyl-CoA + Malonyl-acyl-carrierprotein- | cytosol | 2.3.1.180 | - | -
Palmitate:CoA ligase (AMP-forming) | ATP + CoA + Palmitate -> PPi + AMP + H+ + Palmitoyl-CoA | cytosol | 6.2.1.3 | MPET_RS09585 and MPET_RS04075 | -
(3R)-3-Hydroxytetradecanoyl-[acyl-carrier-protein]:NADP+ oxidoreductase | NADP + HMA <-> NADPH + 3-oxotetradecanoyl-acp | cytosol | 1.1.1.100, 2.3.1.85, 2.3.1.86 | MPET_RS01160 | -
(3R)-3-Hydroxyoctanoyl-[acyl-carrier-protein]:NADP+ oxidoreductase | NADP + (R)-3-Hydroxyoctanoyl-[acyl-carrier protein] <-> NADPH + H+ + 3-oxooctanoyl-acp | cytosol | 1.1.1.100, 2.3.1.85, 2.3.1.86 | MPET_RS01160 | -
fatty-acid--CoA ligase (tetradecenoate), peroxisomal | PPi + AMP + Tetradecenoyl-CoA -> ATP + CoA + tetradecenoate | cytosol | - | - | -
fatty-acyl-ACP synthase (n-C16:1ACP), mitochondrial | 3 H2O + 3 NADP + CO2 + ACP + Hexadecenoyl-ACP -> 3 NADPH + O2 + 2 H+ + Myristoyl-ACP + Malonyl-acyl-carrierprotein- | cytosol | - | - | -
fatty-acyl-ACP synthase (n-C14:0ACP), mitochondrial | H2O + 2 NADP + CO2 + Myristoyl-ACP + ACP -> 2 NADPH + 2 H+ + Dodecanoyl-ACP + Malonyl-acyl-carrierprotein- | cytosol | - | - | -
fatty-acyl-ACP hydrolase | ocdca + ACP -> H2O + Octadecanoyl-ACP | cytosol | 3.1.2.14 | - | -

Genes: MPET_RS08625, MPET_RS01160, MPET_RS09585, MPET_RS04075